Other Amino Acid Metabolism in Ensifer aridi TW10
Subsystem of EMBL GEMs Ensifer aridi TW10, a genome-scale metabolic model of Ensifer aridi TW10. It holds 3 reactions and 4 genes.
The model file names no subsystems; reactions are grouped by the subsystem or pathway that their identifiers have in BiGG, VMH, KEGG or MetaCyc, so a group may be only a fragment of its pathway.

- Choline + Nicotinamide adenine dinucleotide => Betaine aldehyde + H+ + Nicotinamide adenine dinucleotide - reduced in the cytosol. Choline dehydrogenase (EC 1.1.1.1), encoded by WP_026612823.1 or WP_026614877.1.
- D-Alanine + H2O + O2 => Hydrogen peroxide + Ammonium + Pyruvate in the cytosol. D amino acid oxidase (EC 1.4.3.3), encoded by WP_026614971.1.
- L-Alanine + Reduced glutathione => Cys-Gly + 5 L Glutamyl L alanine in the cytosol. G glutamyltransferase (EC 2.3.2.2), encoded by WP_026616984.1.